Vitamins and Cofactor Biosynthesis in Bordetella trematum H044680328
Subsystem of EMBL GEMs Bordetella trematum H044680328, a genome-scale metabolic model of Bordetella trematum H044680328. It holds 6 reactions and 5 genes.
The model file names no subsystems; reactions are grouped by the subsystem or pathway that their identifiers have in BiGG, VMH, KEGG or MetaCyc, so a group may be only a fragment of its pathway.

- CoA + H2O => 2 H+ + Pantetheine 4'-phosphate + Adenosine 3',5'-bisphosphate in the cytosol. Acyl Carrier Protein Synthase (EC 3.6.1.-), encoded by DY259_RS07835.
- 4-Amino-5-hydroxymethyl-2-methylpyrimidine + CTP => 4-Amino-2-methyl-5-phosphomethylpyrimidine + CDP + H+ in the cytosol. Hydroxymethylpyrimidine kinase (CTP), encoded by thiE or WP_025515482.1.
- 4-Amino-5-hydroxymethyl-2-methylpyrimidine + UTP => 4-Amino-2-methyl-5-phosphomethylpyrimidine + H+ + UDP in the cytosol. Hydroxymethylpyrimidine kinase (UTP), encoded by thiE or WP_025515482.1.
- 4-Amino-5-hydroxymethyl-2-methylpyrimidine + GTP => 4-Amino-2-methyl-5-phosphomethylpyrimidine + GDP + H+ in the cytosol. Hydroxymethylpyrimidine kinase (GTP), encoded by thiE or WP_025515482.1.
- 2-C-methyl-D-erythritol 2,4-cyclodiphosphate + H+ + Ferredoxin (reduced form 4:2) => 1-hydroxy-2-methyl-2-(E)-butenyl 4-diphosphate + H2O + Ferredoxin (oxidized form 4:2) in the cytosol. 2C-methyl-D-erythritol 2,4 cyclodiphosphate dehydratase, encoded by ispG.
- D-4'-Phosphopantothenate + CTP + L-Cysteine => N-((R)-4-Phosphopantothenoyl)-L-cysteine + CDP + H+ + Phosphate in the cytosol. Phosphopantothenate-cysteine ligase (EC 6.3.2.5), encoded by coaBC.

Genes: DY259_RS07835, thiE, WP_025515482.1, ispG, coaBC